# Biosynthesis of unsaturated fatty acids - Shewanella piezotolerans
KEGG pathway swp01040
Organism: Shewanella piezotolerans (Prokaryotes > Bacteria > other Gammaproteobacteria > Shewanella)
Projected from a reference pathway through KEGG orthologs, so not all of it need apply to this organism.
Class: Metabolism > Lipid metabolism

Reactions
* Palmitoyl-CoA => Hexadecanoic acid. Palmitoyl-CoA + H2O <=> CoA + Hexadecanoic acid (R01274, EC 3.1.2.2, 3.1.2.20, 3.1.2.-). Catalysed by acyl-CoA thioesterase I: swp_1135, swp_1940; acyl-CoA thioesterase II: swp_3399.
* Stearoyl-CoA => Oleoyl-CoA. Stearoyl-CoA + 2 Ferrocytochrome b5 + Oxygen + 2 H+ <=> Oleoyl-CoA + 2 Ferricytochrome b5 + 2 H2O (R02222, EC 1.14.19.1). Catalysed by stearoyl-CoA desaturase (Delta-9 desaturase): swp_0204.
* Palmitoyl-CoA => Palmitoleoyl-CoA. Palmitoyl-CoA + 2 Ferrocytochrome b5 + Oxygen + 2 H+ <=> Palmitoleoyl-CoA + 2 Ferricytochrome b5 + 2 H2O (R12173, EC 1.14.19.1). Catalysed by stearoyl-CoA desaturase (Delta-9 desaturase): swp_0204.
